Amino sugar and nucleotide sugar metabolism - Flavobacterium capsici
KEGG pathway fcj00520
Organism: Flavobacterium capsici (Prokaryotes > Bacteria > Bacteroidota > Flavobacterium)
The steps and any description are KEGG's general ones. This genome's genes are matched to them by orthology.
Only part of this genome's gene assignments is listed here.
Class: Metabolism > Glycan biosynthesis and metabolism

GDP-Man biosynthesis, Fru-6P => GDP-Man (module M01000, complete in this genome)
1) D-Fructose 6-phosphate <=> D-Mannose 6-phosphate. D-Mannose 6-phosphate <=> D-Fructose 6-phosphate (R00772, EC 5.3.1.8). Catalysed by mannose-6-phosphate isomerase: RN605_13485.
2) D-Mannose 6-phosphate <=> D-Mannose 1-phosphate (R01818, EC 5.4.2.8). Catalysed by phosphomannomutase: glmM (RN605_00950).
3) D-Mannose 1-phosphate <=> GDP-mannose. GTP + D-Mannose 1-phosphate <=> Diphosphate + GDP-mannose (R00885, EC 2.7.7.13). Catalysed by mannose-1-phosphate guanylyltransferase: RN605_12430.

UDP-GlcA/GalA biosynthesis, UDP-Glc => UDP-GlcA => UDP-GalA (module M00999, complete in this genome)
1) UDP-glucose => UDP-glucuronate. UDP-glucose + H2O + 2 NAD+ <=> UDP-glucuronate + 2 NADH + 2 H+ (R00286, EC 1.1.1.22). Catalysed by UDPglucose 6-dehydrogenase: RN605_13075.
2) UDP-glucuronate <=> UDP-D-galacturonate (R01385, EC 5.1.3.6). Catalysed by UDP-glucuronate 4-epimerase: RN605_13120.

UDP-MurNAc biosynthesis, Fru-6P => UDP-MurNAc (module M00995, partly present)
1) D-Fructose 6-phosphate => D-Glucosamine 6-phosphate. L-Glutamine + D-Fructose 6-phosphate <=> L-Glutamate + D-Glucosamine 6-phosphate (R00768, EC 2.6.1.16). Catalysed by glutamine---fructose-6-phosphate transaminase (isomerizing): glmS (RN605_10895).
2) D-Glucosamine 6-phosphate <=> alpha-D-Glucosamine 1-phosphate. Reaction R02060.
3) alpha-D-Glucosamine 1-phosphate => N-Acetyl-alpha-D-glucosamine 1-phosphate. Reaction R05332.
4) N-Acetyl-alpha-D-glucosamine 1-phosphate => UDP-N-acetyl-alpha-D-glucosamine. Reaction R00416.
5) UDP-N-acetyl-alpha-D-glucosamine => UDP-N-acetyl-3-(1-carboxyvinyl)-D-glucosamine. Phosphoenolpyruvate + UDP-N-acetyl-alpha-D-glucosamine <=> UDP-N-acetyl-3-(1-carboxyvinyl)-D-glucosamine + Orthophosphate (R00660, EC 2.5.1.7). Catalysed by UDP-N-acetylglucosamine 1-carboxyvinyltransferase: murA (RN605_06775).
6) UDP-N-acetyl-3-(1-carboxyvinyl)-D-glucosamine => UDP-N-acetylmuramate. UDP-N-acetylmuramate + NAD+ <=> UDP-N-acetyl-3-(1-carboxyvinyl)-D-glucosamine + NADH + H+ (R03191, EC 1.3.1.98). Catalysed by UDP-N-acetylmuramate dehydrogenase: murB (RN605_05960). Alternatively: UDP-N-acetylmuramate + NADP+ <=> UDP-N-acetyl-3-(1-carboxyvinyl)-D-glucosamine + NADPH + H+ (R03192, EC 1.3.1.98). Catalysed by UDP-N-acetylmuramate dehydrogenase: murB.

Further reactions
- 1,6-Anhydro-N-acetyl-beta-muramate => N-Acetylmuramic acid 6-phosphate. ATP + 1,6-Anhydro-N-acetyl-beta-muramate + H2O <=> ADP + N-Acetylmuramic acid 6-phosphate (R12755, EC 2.7.1.170). Catalysed by anhydro-N-acetylmuramic acid kinase: RN605_12370.
- alpha-D-Glucose 6-phosphate <=> D-Glucose 1-phosphate. D-Glucose 1-phosphate <=> alpha-D-Glucose 6-phosphate (R00959, EC 5.4.2.2). Catalysed by phosphoglucomutase: RN605_06685.
- UDP-glucose <=> UDP-alpha-D-galactose (R00291, EC 5.1.3.2). Catalysed by UDP-glucose 4-epimerase: galE (RN605_07990).
- UDP-N-acetyl-alpha-D-glucosamine <=> UDP-N-acetyl-D-galactosamine (R00418, EC 5.1.3.7). Catalysed by UDP-N-acetylglucosamine/UDP-N-acetyl-alpha-D-glucosaminouronate 4-epimerase: RN605_13070.
- UDP-N-acetyl-alpha-D-glucosamine <=> UDP-N-acetyl-D-mannosamine (R00420, EC 5.1.3.14). Catalysed by UDP-N-acetylglucosamine 2-epimerase (non-hydrolysing): wecB (RN605_10275).
- N-Acetylmuramic acid 6-phosphate <=> N-Acetyl-D-glucosamine 6-phosphate. (R)-Lactate + N-Acetyl-D-glucosamine 6-phosphate <=> N-Acetylmuramic acid 6-phosphate + H2O (R08555, EC 4.2.1.126). Catalysed by N-acetylmuramic acid 6-phosphate etherase: murQ (RN605_02175).
- alpha-D-Glucose 6-phosphate <=> beta-D-Fructose 6-phosphate (R02740, EC 5.3.1.9). Catalysed by glucose-6-phosphate isomerase: pgi (RN605_09470).
- alpha-D-Glucose 6-phosphate <=> D-Fructose 6-phosphate (R13199, EC 5.3.1.9). Catalysed by glucose-6-phosphate isomerase: pgi.
- D-Glucose 1-phosphate <=> ADP-glucose. ATP + D-Glucose 1-phosphate <=> Diphosphate + ADP-glucose (R00948, EC 2.7.7.27). Catalysed by glucose-1-phosphate adenylyltransferase: RN605_00735.
- D-Glucose 1-phosphate => dTDP-glucose. dTTP + D-Glucose 1-phosphate <=> Diphosphate + dTDP-glucose (R02328, EC 2.7.7.24). Catalysed by glucose-1-phosphate thymidylyltransferase: rfbA (RN605_10185), RN605_10390.

Modules complete in this genome
- UDP-GlcA/GalA biosynthesis, UDP-Glc => UDP-GlcA => UDP-GalA (M00999)
- GDP-Man biosynthesis, Fru-6P => GDP-Man (M01000)
